Organism: Camelina sativa
Source: PlantRegMap
Method: promoter motif matches that lie in conserved elements or pass the FunTFBS conservation filter

Targets with a functional binding site (FunTFBS) (139):
Csa00495s030, Csa01g006950, Csa01g015620, Csa01g022850, Csa01g043980, Csa02g004520, Csa02g062390, Csa02g064410, Csa03g002270, Csa03g002490, Csa03g005950, Csa03g012150, Csa03g012160, Csa03g014090, Csa03g020130, Csa03g022460, Csa03g032570, Csa03g032580, Csa03g033150, Csa03g058000, Csa03g059600, Csa04g016100, Csa04g016300, Csa04g067920, Csa05g001340,
Csa05g009280, Csa05g014440, Csa05g016010, Csa05g024290, Csa05g035430, Csa05g084880, Csa05g085750, Csa06g031100, Csa06g042810, Csa06g048350, Csa06g048670, Csa06g054360, Csa07g004750, Csa07g010060, Csa07g015510, Csa07g034180, Csa07g037510, Csa07g052250, Csa08g004460, Csa08g063200, Csa09g058630, Csa09g071910, Csa09g075290, Csa09g075650, Csa09g086770,
Csa10g025180, Csa10g029160, Csa10g044650, Csa10g047110, Csa11g006900, Csa11g010870, Csa11g012450, Csa11g020540, Csa11g033430, Csa11g033530, Csa11g034310, Csa11g055440, Csa11g089450, Csa11g092490, Csa11g094620, Csa11g104180, Csa12g002000, Csa12g003010, Csa12g013820, Csa12g023220, Csa12g036190, Csa12g051640, Csa12g053650, Csa12g060140, Csa12g061380,
Csa13g015150, Csa13g021900, Csa14g001780, Csa14g002510, Csa14g008580, Csa14g008590, Csa14g011460, Csa14g012130, Csa14g027290, Csa14g037520, Csa14g049450, Csa14g059420, Csa14g063720, Csa14g064700, Csa15g006040, Csa15g006050, Csa15g011260, Csa15g017400, Csa15g027870, Csa15g032390, Csa15g071340, Csa15g082730, Csa15g083930, Csa16g008980, Csa16g016060,
Csa16g032020, Csa16g036380, Csa16g042300, Csa16g043420, Csa16g043870, Csa16g044200, Csa16g044650, Csa17g001240, Csa17g007880, Csa17g012200, Csa17g013580, Csa17g014290, Csa17g015250, Csa17g042230, Csa17g065850, Csa17g089840, Csa17g092660, Csa17g094580, Csa17g094590, Csa18g016340, Csa18g031940, Csa18g040760, Csa18g040780, Csa19g009980, Csa19g009990,
Csa19g013270, Csa19g014380, Csa19g018670, Csa19g018680, Csa19g019170, Csa19g024500, Csa19g027540, Csa19g048100, Csa19g048380, Csa20g001190, Csa20g016750, Csa20g028410, CSI1, PIA1

Regulon: Csa02g044960 targets
